Cysteine Metabolism in Nonlabens marinus S1 08
Subsystem of EMBL GEMs Nonlabens marinus S1 08, a genome-scale metabolic model of Nonlabens marinus S1 08. It holds 13 reactions and 14 genes.
The model file names no subsystems; reactions are grouped by the subsystem or pathway that their identifiers have in BiGG, VMH, KEGG or MetaCyc, so a group may be only a fragment of its pathway.

1. Alanyl aminopeptidase (cys-gly), EC 3.4.13.18
   Cys-Gly + H2O → L-Cysteine + Glycine  (cytosol)
   Genes: WP_041495840.1 or WP_041496185.1 or WP_041497052.1 or WP_041497287.1

2. Cysteine synthase  Thiosulfate, EC 2.5.1.47, 2.5.1.49, 4.2.99.8
   O-Acetyl-L-serine + Reduced thioredoxin + Thiosulfate ⇌ Acetate + L-Cysteine + H+ + Sulfite + Oxidized thioredoxin  (cytosol)

3. Cysteine Desulfhydrase, EC 4.4.1.8
   L-Cysteine + H2O → Hydrogen sulfide + Ammonium + Pyruvate  (cytosol)
   Genes: WP_041494827.1 or WP_041495294.1

4. Cysteine synthase, EC 2.5.1.65
   O-Acetyl-L-serine + Hydrogen sulfide → Acetate + L-Cysteine + H+  (cytosol)
   Genes: WP_041494858.1 or WP_041495131.1

5. Cysteine desulfurase
   L-Cysteine → L-Alanine + Sulfur  (cytosol)
   Genes: WP_041496185.1

6. Cysteine transaminase, EC 2.6.1.3
   2-Oxoglutarate + L-Cysteine ⇌ L-Glutamate + Mercaptopyruvate  (cytosol)
   Genes: WP_041495116.1

7. Sulfate adenyltransferase, EC 2.7.7.4
   ATP + GTP + H2O + Sulfate → Adenosine 5'-phosphosulfate + GDP + Phosphate + Diphosphate  (cytosol)
   Genes: WP_041496079.1

8. Adenylyl-sulfate kinase, EC 2.7.1.25
   Adenosine 5'-phosphosulfate + ATP → ADP + H+ + 3'-Phosphoadenylyl sulfate  (cytosol)
   Genes: WP_070097869.1

9. Phosphoadenylyl-sulfate reductase (thioredoxin), EC 1.8.4.8
   3'-Phosphoadenylyl sulfate + Reduced thioredoxin → 2 H+ + Adenosine 3',5'-bisphosphate + Sulfite + Oxidized thioredoxin  (cytosol)
   Genes: WP_041497380.1

10. 3',5'-bisphosphate nucleotidase, EC 3.1.3.7
   H2O + Adenosine 3',5'-bisphosphate → AMP + Phosphate  (cytosol)
   Genes: WP_041496043.1

11. Serine O-acetyltransferase, EC 2.3.1.30
   Acetyl-CoA + L-Serine ⇌ O-Acetyl-L-serine + CoA  (cytosol)
   Genes: WP_041494857.1

12. O-acetyl-L-serine sulfhydrylase, EC 2.5.1.47
   O-Acetyl-L-serine + Thiosulfate → Acetate + S-Sulfo-L-cysteine  (cytosol)
   Genes: WP_041494858.1

13. S-sulfo-L-cysteine sulfite lyase
   2 Reduced glutathione + S-Sulfo-L-cysteine → L-Cysteine + Oxidized glutathione + H+ + Sulfite  (cytosol)

Genes: WP_070097869.1, WP_041495840.1, WP_041496185.1, WP_041497052.1, WP_041497287.1, WP_041496043.1, WP_041494827.1, WP_041495294.1, WP_041494858.1, WP_041495131.1, WP_041495116.1, WP_041497380.1, WP_041496079.1, WP_041494857.1